A0A8I6AP14
Organism: Rattus norvegicus (translated from human by orthology)
Evidence: text mining, prediction, high-throughput screens or automatic expansion of pathway diagrams; not curated as such by hand
Identifier: A0A8I6AP14

Text-mined or predicted regulation:
- Transcription factors without a cited paper, each regulates transcription of A0A8I6AP14: A0A8I5ZMQ8, A6IHU9, Esr1, Mitf, Prdm14 [PAZAR, DoRothEA confidence D]; A6IXY6, A6K7B1, A6KID6, Ep300, Fosl2, Foxa1, Hnf4g, Jund, Rxra, Sp1, Tbp [ENCODE-distal]; Ets1 [ARACNe-GTEx, PAZAR, DoRothEA confidence D]; Hnf4a [ENCODE-distal, PAZAR, DoRothEA confidence D]; Irf1 [HOCOMOCO, JASPAR, ReMap, DoRothEA confidence C]; Irf2 [ARACNe-GTEx, HOCOMOCO, JASPAR, ReMap, DoRothEA confidence B]